# Sulfur metabolism - Streptomyces cinnabarinus
KEGG pathway scir00920
Organism: Streptomyces cinnabarinus (Prokaryotes > Bacteria > Actinomycetota > Streptomyces)
The steps and any description are KEGG's general ones. This genome's genes are matched to them by orthology.
Class: Metabolism > Energy metabolism

Assimilatory sulfate reduction, sulfate => H2S (module M00176, complete in this genome)
1) Sulfate <=> Adenylyl sulfate. ATP + Sulfate <=> Diphosphate + Adenylyl sulfate (R00529, EC 2.7.7.4). Catalysed by sulfate adenylyltransferase subunit 1: STRCI_002686, STRCI_006145, STRCI_006356; sulfate adenylyltransferase subunit 2: STRCI_002685, cysD (STRCI_006146), cysD (STRCI_006357).
2) Adenylyl sulfate => 3'-Phosphoadenylyl sulfate. ATP + Adenylyl sulfate <=> ADP + 3'-Phosphoadenylyl sulfate (R00509, EC 2.7.1.25). Catalysed by adenylylsulfate kinase: cysC (STRCI_002684), cysC (STRCI_006147), cysC (STRCI_006358), STRCI_007656.
3) 3'-Phosphoadenylyl sulfate => Sulfite. Thioredoxin + 3'-Phosphoadenylyl sulfate <=> Thioredoxin disulfide + Sulfite + Adenosine 3',5'-bisphosphate (R02021, EC 1.8.4.8). Catalysed by phosphoadenosine phosphosulfate reductase: STRCI_006359.
4) Sulfite <=> Hydrogen sulfide. Hydrogen sulfide + 3 NADP+ + 3 H2O <=> Sulfite + 3 NADPH + 3 H+ (R00858, EC 1.8.1.2). Catalysed by sulfite reductase (NADPH) flavoprotein alpha-component: STRCI_007818; anaerobic sulfite reductase subunit B: STRCI_000530. Alternatively: Hydrogen sulfide + 6 Oxidized ferredoxin + 3 H2O <=> Sulfite + 6 Reduced ferredoxin + 6 H+ (R00859, EC 1.8.7.1). Catalysed by sulfite reductase (ferredoxin): STRCI_006361.

Cysteine biosynthesis, serine => cysteine (module M00021, complete in this genome)
1) L-Serine => O-Acetyl-L-serine. L-Serine + Acetyl-CoA <=> O-Acetyl-L-serine + CoA (R00586, EC 2.3.1.30). Catalysed by serine O-acetyltransferase: STRCI_007960.
2) O-Acetyl-L-serine + Hydrogen sulfide => L-Cysteine. O-Acetyl-L-serine + Hydrogen sulfide <=> L-Cysteine + Acetate (R00897, EC 2.5.1.47). Catalysed by cysteine synthase: STRCI_000764, cysK (STRCI_007959).

Further reactions
  Thiosulfate => Tetrathionate. 2 Thiosulfate + Decylubiquinone <=> Tetrathionate + Decylubiquinol (R07177, EC 1.8.5.2). Catalysed by thiosulfate dehydrogenase (quinone) large subunit: STRCI_000544, STRCI_003658, STRCI_004942.
  Sulfite <=> Hydrogen sulfide. Sulfite + 3 NADH + 3 H+ <=> Hydrogen sulfide + 3 NAD+ + 3 H2O (R10146). Catalysed by anaerobic sulfite reductase subunit B: STRCI_000530.
  O-Succinyl-L-homoserine + Hydrogen sulfide => Succinate + L-Homocysteine. O-Succinyl-L-homoserine + Hydrogen sulfide <=> L-Homocysteine + Succinate (R01288, EC 2.5.1.48). Catalysed by cystathionine gamma-synthase: STRCI_005135.
  Hydrogen sulfide => Polysulfide. n Hydrogen sulfide + n Quinone <=> Polysulfide + n Hydroquinone (R10152, EC 1.8.5.4). Catalysed by sulfide:quinone oxidoreductase: STRCI_008252, STRCI_008259.
  Thiosulfate => Sulfite. Thiosulfate + Cyanide ion <=> Sulfite + Thiocyanate (R01931, EC 2.8.1.1). Catalysed by thiosulfate/3-mercaptopyruvate sulfurtransferase: STRCI_003858, STRCI_006036.
  Alkanesulfonate => Sulfite. Alkanesulfonate + Reduced FMN + Oxygen <=> Aldehyde + FMN + Sulfite + H2O (R07210, EC 1.14.14.5). Catalysed by FMN reductase: ssuE (STRCI_000444), STRCI_004647; alkanesulfonate monooxygenase: STRCI_000446.
  Methanesulfonic acid => Sulfite. Methanesulfonic acid + Reduced FMN + Oxygen <=> FMN + Sulfite + H2O + Formaldehyde (R10206, EC 1.14.14.34, 1.14.14.5). Catalysed by FMN reductase: ssuE, STRCI_004647; alkanesulfonate monooxygenase: STRCI_000446.

Other genes on the map
  STRCI_000450: ABC transporter substrate-binding protein [K15553]
  STRCI_002687: ABC transporter substrate-binding protein [K15553]
  STRCI_006355: aliphatic sulfonate ABC transporter substrate-binding protein [K15553]
  STRCI_000452: ABC transporter permease [K15554]
  STRCI_002689: ABC transporter permease [K15554]
  STRCI_006353: ABC transporter permease [K15554]
  STRCI_000451: ABC transporter ATP-binding protein [K15555; EC 7.6.2.14]
  STRCI_000994: ATP-binding cassette domain-containing protein [K15555; EC 7.6.2.14]
  STRCI_002688: ABC transporter ATP-binding protein [K15555; EC 7.6.2.14]
  STRCI_006354: ABC transporter ATP-binding protein [K15555; EC 7.6.2.14]

Modules complete in this genome
  Cysteine biosynthesis, serine => cysteine (M00021)
  Assimilatory sulfate reduction, sulfate => H2S (M00176)
